A KEGG organism pathway
Organism: Xanthomonas axonopodis Xac29-1 (Prokaryotes > Bacteria > other Gammaproteobacteria > Xanthomonas)
Derived from the reference map by orthology, which does not show that the pathway is active here.
Only part of this genome's gene assignments is listed here.

## Reaction sequence 1 (genes listed for only part of it)
(1) UDP-N-acetyl-alpha-D-glucosamine => UDP-3-O-(3-hydroxytetradecanoyl)-N-acetylglucosamine. (3R)-3-Hydroxytetradecanoyl-[acyl-carrier protein] + UDP-N-acetyl-alpha-D-glucosamine <=> Acyl-carrier protein + UDP-3-O-(3-hydroxytetradecanoyl)-N-acetylglucosamine (R04567, EC 2.3.1.129). Catalysed by UDP-N-acetylglucosamine acyltransferase: XAC29_07115.
(2) UDP-3-O-(3-hydroxytetradecanoyl)-N-acetylglucosamine => UDP-3-O-(3-hydroxytetradecanoyl)-D-glucosamine. UDP-3-O-(3-hydroxytetradecanoyl)-N-acetylglucosamine + H2O <=> UDP-3-O-(3-hydroxytetradecanoyl)-D-glucosamine + Acetate (R04587, EC 3.5.1.108). Catalysed by UDP-3-O-[3-hydroxymyristoyl] N-acetylglucosamine deacetylase: lpxC (XAC29_04005).
(3) UDP-3-O-(3-hydroxytetradecanoyl)-D-glucosamine => UDP-2,3-bis(3-hydroxytetradecanoyl)glucosamine. UDP-3-O-(3-hydroxytetradecanoyl)-D-glucosamine + (3R)-3-Hydroxytetradecanoyl-[acyl-carrier protein] <=> UDP-2,3-bis(3-hydroxytetradecanoyl)glucosamine + Acyl-carrier protein (R04550, EC 2.3.1.191). Catalysed by UDP-3-O-[3-hydroxymyristoyl] glucosamine N-acyltransferase: lpxD (XAC29_07125).
(4) UDP-2,3-bis(3-hydroxytetradecanoyl)glucosamine => Lipid X. UDP-2,3-bis(3-hydroxytetradecanoyl)glucosamine + H2O <=> UMP + Lipid X (R04549, EC 3.6.1.54). Catalysed by UDP-2,3-diacylglucosamine hydrolase: XAC29_05245.
(5) UDP-2,3-bis(3-hydroxytetradecanoyl)glucosamine + Lipid X => Lipid A disaccharide. UDP-2,3-bis(3-hydroxytetradecanoyl)glucosamine + Lipid X <=> UDP + Lipid A disaccharide (R04606, EC 2.4.1.182). Catalysed by lipid-A-disaccharide synthase: lpxB (XAC29_07110).
(6) Lipid A disaccharide => 2,3,2'3'-Tetrakis(3-hydroxytetradecanoyl)-D-glucosaminyl-1,6-beta-D-glucosamine 1,4'-bisphosphate. ATP + Lipid A disaccharide <=> ADP + 2,3,2'3'-Tetrakis(3-hydroxytetradecanoyl)-D-glucosaminyl-1,6-beta-D-glucosamine 1,4'-bisphosphate (R04657, EC 2.7.1.130). Catalysed by tetraacyldisaccharide 4'-kinase: lpxK (XAC29_10565).
(7) 2,3,2'3'-Tetrakis(3-hydroxytetradecanoyl)-D-glucosaminyl-1,6-beta-D-glucosamine 1,4'-bisphosphate => 3-Deoxy-D-manno-octulosonyl-lipid IV(A). 2,3,2'3'-Tetrakis(3-hydroxytetradecanoyl)-D-glucosaminyl-1,6-beta-D-glucosamine 1,4'-bisphosphate + CMP-3-deoxy-D-manno-octulosonate <=> 3-Deoxy-D-manno-octulosonyl-lipid IV(A) + CMP (R04658, EC 2.4.99.12). Catalysed by 3-deoxy-D-manno-octulosonic-acid transferase: XAC29_17640.
(8) 3-Deoxy-D-manno-octulosonyl-lipid IV(A) => KDO2-lipid IVA. 3-Deoxy-D-manno-octulosonyl-lipid IV(A) + CMP-3-deoxy-D-manno-octulosonate <=> KDO2-lipid IVA + CMP (R05074, EC 2.4.99.13). Catalysed by 3-deoxy-D-manno-octulosonic-acid transferase: XAC29_17640.
(9) KDO2-lipid IVA => Lauroyl-KDO2-lipid IV(A). Dodecanoyl-[acyl-carrier protein] + KDO2-lipid IVA <=> Lauroyl-KDO2-lipid IV(A) + Acyl-carrier protein (R05146, EC 2.3.1.241). Catalysed by Kdo2-lipid IVA lauroyltransferase/acyltransferase: XAC29_17645, XAC29_19260.
(10) Lauroyl-KDO2-lipid IV(A) => KDO2-lipid A. Reaction R05075.

## Further reactions
* 1-Dephospho-KDO2-lipid A => 1-PEtN-KDO2-lipid A. Phosphatidylethanolamine + 1-Dephospho-KDO2-lipid A <=> Diacylglycerol + 1-PEtN-KDO2-lipid A (R12202, EC 2.7.8.43). Catalysed by lipid A ethanolaminephosphotransferase: XAC29_06120.
* 4'-Dephosphorylated 1-PEtN-KDO-lipid A => H. pylori KDO-lipid A. 4'-Dephosphorylated 1-PEtN-KDO-lipid A + H2O <=> H. pylori KDO-lipid A + (R)-3-(Tetradecanoyloxy)hexadecanoic acid (R12204, EC 3.1.1.-). Catalysed by lipid A 3-O-deacylase: XAC29_03380.
* 3-Deoxy-D-manno-octulosonyl-lipid IV(A) => 4-O-Phospho-alpha-Kdo-(2->6)-lipid IVA. 3-Deoxy-D-manno-octulosonyl-lipid IV(A) + ATP <=> 4-O-Phospho-alpha-Kdo-(2->6)-lipid IVA + ADP (R09767, EC 2.7.1.166). Catalysed by 3-deoxy-D-manno-octulosonic acid kinase: XAC29_05515.
* KDO2-lipid A => KDO2-lipid A 1-(2-aminoethyl diphosphate). Phosphatidylethanolamine + KDO2-lipid A <=> Diacylglycerol + KDO2-lipid A 1-(2-aminoethyl diphosphate) (R11555, EC 2.7.8.43). Catalysed by lipid A ethanolaminephosphotransferase: XAC29_06120.
* KDO2-lipid A 1-(2-aminoethyl diphosphate) => KDO2-lipid A 1,4'-bis(2-aminoethyl diphosphate). Phosphatidylethanolamine + KDO2-lipid A 1-(2-aminoethyl diphosphate) <=> Diacylglycerol + KDO2-lipid A 1,4'-bis(2-aminoethyl diphosphate) (R11557, EC 2.7.8.43). Catalysed by lipid A ethanolaminephosphotransferase: XAC29_06120.
* KDO2-lipid A => 3'-O-Deacylated KDO2-lipid A. KDO2-lipid A + H2O <=> 3'-O-Deacylated KDO2-lipid A + (R)-3-(Tetradecanoyloxy)tetradecanoic acid (R12196, EC 3.1.1.-). Catalysed by lipid A 3-O-deacylase: XAC29_03380.
* KDO2-lipid A => (S)-2-Hydroxymyristate-modified lipid A. KDO2-lipid A + 2-Oxoglutarate + Oxygen <=> (S)-2-Hydroxymyristate-modified lipid A + Succinate + CO2 (R12210, EC 1.14.11.-). Catalysed by beta-hydroxylase: XAC29_01970.
* Octadecanoyl-[acyl-carrier protein] + H. pylori KDO2-lipid IVA <=> Stearoyl-KDO2-lipid IVA + Acyl-carrier protein (R12193, EC 2.3.1.-). Catalysed by Kdo2-lipid IVA lauroyltransferase/acyltransferase: XAC29_17645, XAC29_19260.
* 3-Deoxy-D-manno-octulosonyl-lipid IV(A) + CMP-3-deoxy-D-manno-octulosonate <=> Di[3-deoxy-D-manno-octulosonyl]-lipid IV(A) + CMP (R06285, EC 2.4.99.13). Catalysed by 3-deoxy-D-manno-octulosonic-acid transferase: XAC29_17640.

## Other genes on the map
* XAC29_19295: hypothetical protein [K02847; EC 2.4.99.26]

The pathway described above: Lipopolysaccharide biosynthesis - Xanthomonas axonopodis Xac29-1
KEGG pathway xao00540
Class: Metabolism > Glycan biosynthesis and metabolism
